Organism: Thrips palmi. Proteins placed by automatic annotation (unreviewed entries).

Member: tRNA (guanine(46)-N(7))-methyltransferase (EC 2.1.1.33). Genes: LOC117645558 (A0A6P8Z546)
  guanosine(46) in tRNA + S-adenosyl-L-methionine = N(7)-methylguanosine(46) in tRNA + S-adenosyl-L-homocysteine [RHEA:42708]
Other members. Genes: LOC117648822 (A0A6P8Z9G9)

Pathway: N(7)-methylguanine-tRNA biosynthesis (trna modification) in Thrips palmi.
